Organism: Sorghum bicolor
Source: SorghumBicolorCyc table of 20230103 (computationally predicted pathway/genome database)

Reaction steps:
1. L-cysteine + an [L-cysteine desulfurase]-L-cysteine <=> L-alanine + an [L-cysteine desulfurase]-S-sulfanyl-L-cysteine (EC 2.8.1.7)
   enzyme: L-cysteine:[protein cysteine] sulfurtransferase, encoded by Sobic.003G284200, Sobic.005G014700, Sobic.005G104200, Sobic.008G066401, Sobic.008G066200, Sobic.004G132600, Sobic.001G486500, Sobic.002G174900

Genes (8): Sobic.003G284200, Sobic.005G014700, Sobic.005G104200, Sobic.008G066401, Sobic.008G066200, Sobic.004G132600, Sobic.001G486500, Sobic.002G174900

Pathway name: L-alanine biosynthesis III

Identifier: PWY0-1021
Pathway class: L-alanine Biosynthesis
Evidence in the reference record: experimental

Summary (from the reference record of this pathway):
General background: The formation of alanine, one of the most abundant amino acids in plants can be synthesized in plants via two pathways; the formation of alanine from pyruvate (see L-alanine biosynthesis II) and the usage of L-cysteine as a substrate to produce L-alanine and elemental sulfur (this pathway). The enzyme catalyzing the latter, i.e. cysteine desulfurases are essential enzymes which have been found to be required in all living organisms for the synthesis of iron-sulfur (Fe-S) clusters (for review see [PMID 15951221]). Beside the formation of those Fe-S clusters the cysteine desulfurases are involved in a number of more unspecific functions through their sulfur transferase activity. Most notably is their involvement in the PWY-5354-ARA and superpathway of thiamine diphosphate biosynthesis I which constitute cofactors essential for numerous reactions in plants (e.g. [PMID 11578927] as well as their participation in photosynthetic processes About the pathway: Arabidopsis thaliana contains two cysteine desulfurases located in mitochondria and chloroplasts. The plastidic cysteine desulfurase, i.e. NFS2 (AT1G08490) has been investigated in some detail revealing the involvement of the enzyme in Fe-S cluster biosynthesis and/or Selenium metabolism [PMID 12033984] [PMID 12427997]. The mitochondrial form of cysteine desulfurase, i.e. NFS1 (AT5G65720) has been discussed as a proof for the existence of a conserved Fe/S-cluster biosynthesis in mitochondria which is probably linked to intracellular iron homeostasis [PMID 11158531]. Proteins involved in the sulfur (SUF) protein-mediated Fe-S cluster biogenesis such as AtSufE have been shown to induce both the mitochondrial and the plastidic form of cysteine desulfursase [PMID 16437155]. Silencing of the plastidic cysteine desulfurase did not influence the mitochondrial form corroborating the finding that mitochondria and chloroplasts have separate, crucial cysteine desulfurases and Fe-S cluster assembly mechanisms [PMID 17372218].
